Organism: Homo sapiens

Components:
- GAL3ST1 (Galactosylceramide sulfotransferase, UniProt Q99999)
- CHST8 (Carbohydrate sulfotransferase 8, UniProt Q9H2A9)
- JMJD4 (2-oxoglutarate and iron-dependent oxygenase JMJD4, UniProt Q9H9V9)

hu.MAP: huMAP3_14260.1
Evidence: machine learning method evidence used in automatic assertion (ECO:0008004)

Complex: Predicted complex CHST8-GAL3ST1-JMJD4
Complex Portal accession: CPX-14360